# Cysteine and methionine metabolism - Biomphalaria glabrata (bloodfluke planorb)
KEGG pathway bgt00270
Organism: Biomphalaria glabrata (bloodfluke planorb) (Eukaryotes > Animals > other Protostomes > Mollusks)
Genes are placed on KEGG's reference pathway by orthology. The organism may not use every step.
Only part of this genome's gene assignments is listed here.
Class: Metabolism > Amino acid metabolism

[Cysteine biosynthesis, homocysteine + serine => cysteine (module M00338, complete in this genome)]
1) L-Serine + L-Homocysteine => L-Cystathionine. L-Serine + L-Homocysteine <=> L-Cystathionine + H2O (R01290, EC 4.2.1.22). Catalysed by cystathionine beta-synthase: 106072866.
2) L-Cystathionine <=> L-Cysteine. L-Cystathionine + H2O <=> L-Cysteine + Ammonia + 2-Oxobutanoate (R01001, EC 4.4.1.1). Catalysed by cystathionine gamma-lyase: 106067172.

[Methionine salvage pathway (module M00034, partly present)]
1) L-Methionine => S-Adenosyl-L-methionine. Reaction R00177.
2) S-Adenosyl-L-methionine => S-Adenosylmethioninamine. S-Adenosyl-L-methionine + H+ <=> S-Adenosylmethioninamine + CO2 (R00178, EC 4.1.1.50). Catalysed by S-adenosylmethionine decarboxylase: 106069419.
3) S-Adenosylmethioninamine => 5'-Methylthioadenosine. S-Adenosylmethioninamine + Putrescine <=> 5'-Methylthioadenosine + Spermidine (R01920, EC 2.5.1.16). Catalysed by spermidine synthase: 106067730.
4) 5'-Methylthioadenosine => 5-Methylthio-D-ribose. Reaction R01401.
5) 5-Methylthio-D-ribose => S-Methyl-5-thio-D-ribose 1-phosphate. Reaction R04143.
Alternative to steps 4-5: 5'-Methylthioadenosine => S-Methyl-5-thio-D-ribose 1-phosphate. 5'-Methylthioadenosine + Orthophosphate <=> Adenine + S-Methyl-5-thio-D-ribose 1-phosphate (R01402, EC 2.4.2.28). Catalysed by 5'-methylthioadenosine phosphorylase: 106064987; purine-nucleoside/S-methyl-5'-thioadenosine phosphorylase / adenosine deaminase: 106065383.
6) S-Methyl-5-thio-D-ribose 1-phosphate => S-Methyl-5-thio-D-ribulose 1-phosphate. Reaction R04420.
7) S-Methyl-5-thio-D-ribulose 1-phosphate => 2,3-Diketo-5-methylthiopentyl-1-phosphate. S-Methyl-5-thio-D-ribulose 1-phosphate <=> 2,3-Diketo-5-methylthiopentyl-1-phosphate + H2O (R07392, EC 4.2.1.109). Catalysed by methylthioribulose-1-phosphate dehydratase: 106080018.
8) 2,3-Diketo-5-methylthiopentyl-1-phosphate => 2-Hydroxy-3-keto-5-methylthiopentenyl-1-phosphate. Reaction R07393.
9) 2-Hydroxy-3-keto-5-methylthiopentenyl-1-phosphate => 1,2-Dihydroxy-5-(methylthio)pent-1-en-3-one. Reaction R07394.
Alternative to steps 8-9: 2,3-Diketo-5-methylthiopentyl-1-phosphate => 1,2-Dihydroxy-5-(methylthio)pent-1-en-3-one. 2,3-Diketo-5-methylthiopentyl-1-phosphate + H2O <=> 1,2-Dihydroxy-5-(methylthio)pent-1-en-3-one + Orthophosphate (R07395, EC 3.1.3.77). Catalysed by enolase-phosphatase E1: 106076741.
10) 1,2-Dihydroxy-5-(methylthio)pent-1-en-3-one => 4-Methylthio-2-oxobutanoic acid. 1,2-Dihydroxy-5-(methylthio)pent-1-en-3-one + Oxygen <=> 4-Methylthio-2-oxobutanoic acid + Formate (R07364, EC 1.13.11.54). Catalysed by 1,2-dihydroxy-3-keto-5-methylthiopentene dioxygenase: 106065922.
11) 4-Methylthio-2-oxobutanoic acid => L-Methionine. 4-Methylthio-2-oxobutanoic acid + L-Glutamate <=> L-Methionine + 2-Oxoglutarate (R07396, EC 2.6.1.5). Catalysed by tyrosine aminotransferase: 106079887.

[Methionine degradation (module M00035, partly present)]
1) L-Methionine => S-Adenosyl-L-methionine. Reaction R00177.
2) S-Adenosyl-L-methionine => S-Adenosyl-L-homocysteine. S-Adenosyl-L-methionine + DNA cytosine <=> S-Adenosyl-L-homocysteine + 5-Methylcytosine in DNA (R04858, EC 2.1.1.37). Catalysed by DNA (cytosine-5)-methyltransferase 1: 106061766.
3) S-Adenosyl-L-homocysteine => L-Homocysteine. S-Adenosyl-L-homocysteine + H2O <=> Adenosine + L-Homocysteine (R00192, EC 3.13.2.1). Catalysed by adenosylhomocysteinase: 106053828, 106079527.
4) L-Serine + L-Homocysteine => L-Cystathionine. Reaction R01290 (106072866), as in step 1 of module M00338.

[Further reactions]
L-Cystathionine => L-Homocysteine. L-Cystathionine + H2O <=> L-Homocysteine + Ammonia + Pyruvate (R01286, EC 4.4.1.13). Catalysed by kynurenine---oxoglutarate transaminase / cysteine-S-conjugate beta-lyase / glutamine---phenylpyruvate transaminase: 106055518.
L-Homocysteine => L-Methionine. 5-Methyltetrahydrofolate + L-Homocysteine <=> Tetrahydrofolate + L-Methionine (R00946, EC 2.1.1.13). Catalysed by 5-methyltetrahydrofolate--homocysteine methyltransferase: 106055438.
O-Acetyl-L-serine + Hydrogen sulfide => L-Cysteine. O-Acetyl-L-serine + Hydrogen sulfide <=> L-Cysteine + Acetate (R00897, EC 2.5.1.47). Catalysed by cysteine synthase: 106061328.
4-Methylthio-2-oxobutanoic acid => L-Methionine. L-Methionine + H2O + Oxygen <=> 4-Methylthio-2-oxobutanoic acid + Ammonia + Hydrogen peroxide (R00648, EC 1.4.3.2). Catalysed by L-amino-acid oxidase: 106053389.
1,2-Dihydroxy-5-(methylthio)pent-1-en-3-one => 3-(Methylthio)propanoate. 1,2-Dihydroxy-5-(methylthio)pent-1-en-3-one + Oxygen <=> 3-(Methylthio)propanoate + Formate + CO (R07363, EC 1.13.11.53). Catalysed by 1,2-dihydroxy-3-keto-5-methylthiopentene dioxygenase: 106065922.
L-Homocysteine => L-Methionine. S-Methyl-L-methionine + L-Homocysteine <=> 2 L-Methionine (R11063, EC 2.1.1.10). Catalysed by homocysteine S-methyltransferase: 106071688.
(S)-2-Aminobutanoate => gamma-L-Glutamyl-L-2-aminobutyrate. ATP + L-Glutamate + (S)-2-Aminobutanoate <=> ADP + Orthophosphate + gamma-L-Glutamyl-L-2-aminobutyrate (R10993, EC 6.3.2.2). Catalysed by glutamate---cysteine ligase catalytic subunit: 106079590; glutamate---cysteine ligase regulatory subunit: 106071129.
gamma-L-Glutamyl-L-2-aminobutyrate => Ophthalmate. ATP + gamma-L-Glutamyl-L-2-aminobutyrate + Glycine <=> ADP + Orthophosphate + Ophthalmate (R10994, EC 6.3.2.3). Catalysed by glutathione synthase: 106079833.
2-Oxobutanoate <=> (S)-2-Aminobutanoate. L-Alanine + 2-Oxobutanoate <=> Pyruvate + (S)-2-Aminobutanoate (R10992, EC 2.6.1.44). Catalysed by alanine-glyoxylate transaminase / (R)-3-amino-2-methylpropionate-pyruvate transaminase: 106058632.
L-Cysteine <=> Pyruvate. L-Cysteine + H2O <=> Hydrogen sulfide + Pyruvate + Ammonia (R00782, EC 4.4.1.1, 4.4.1.13). Catalysed by kynurenine---oxoglutarate transaminase / cysteine-S-conjugate beta-lyase / glutamine---phenylpyruvate transaminase: 106055518; cystathionine gamma-lyase: 106067172.
L-Cysteine => 3-Sulfino-L-alanine. L-Cysteine + Oxygen <=> 3-Sulfino-L-alanine (R00893, EC 1.13.11.20). Catalysed by cysteine dioxygenase: 106056092, 106056093, 106063440, 106063441, 106066992, 106066993, 106078700, 106079456.
3-Sulfino-L-alanine => 3-Sulfinylpyruvate. 3-Sulfino-L-alanine + 2-Oxoglutarate <=> 3-Sulfinylpyruvate + L-Glutamate (R02619, EC 2.6.1.1). Catalysed by aspartate aminotransferase, cytoplasmic: 106058121; aspartate aminotransferase, mitochondrial: 106079044.
L-Cysteine <=> Mercaptopyruvate. L-Cysteine + 2-Oxoglutarate <=> Mercaptopyruvate + L-Glutamate (R00895, EC 2.6.1.3). Catalysed by cysteine transaminase: 106067631.
L-Cysteine <=> Mercaptopyruvate. L-Cysteine + 2-Oxoglutarate <=> Mercaptopyruvate + Glutamate (R00896, EC 2.6.1.1). Catalysed by aspartate aminotransferase, cytoplasmic: 106058121; aspartate aminotransferase, mitochondrial: 106079044.
L-Cysteate <=> 3-Sulfopyruvate. L-Cysteate + 2-Oxoglutarate <=> 3-Sulfopyruvate + L-Glutamate (R02433, EC 2.6.1.1). Catalysed by aspartate aminotransferase, cytoplasmic: 106058121; aspartate aminotransferase, mitochondrial: 106079044.
L-Cystine => Thiocysteine. L-Cystine + H2O <=> Pyruvate + Ammonia + Thiocysteine (R02408, EC 4.4.1.1, 4.4.1.13). Catalysed by kynurenine---oxoglutarate transaminase / cysteine-S-conjugate beta-lyase / glutamine---phenylpyruvate transaminase: 106055518; cystathionine gamma-lyase: 106067172.
L-Serine => Dehydroalanine. L-Serine <=> Dehydroalanine + H2O (R00590, EC 4.3.1.17). Catalysed by L-serine/L-threonine ammonia-lyase: 106067982.
O-Phospho-L-serine <=> 3-Phosphonooxypyruvate. O-Phospho-L-serine + 2-Oxoglutarate <=> 3-Phosphonooxypyruvate + L-Glutamate (R04173, EC 2.6.1.52). Catalysed by phosphoserine aminotransferase: 106073271.
3-Phosphonooxypyruvate <=> 3-Phospho-D-glycerate. 3-Phospho-D-glycerate + NAD+ <=> 3-Phosphonooxypyruvate + NADH + H+ (R01513, EC 1.1.1.95). Catalysed by D-3-phosphoglycerate dehydrogenase / 2-oxoglutarate reductase: 106059569.
O-Phospho-L-serine => L-Cysteine. O-Phospho-L-serine + Hydrogen sulfide <=> L-Cysteine + Orthophosphate (R07274, EC 2.5.1.47). Catalysed by cysteine synthase: 106061328.
(2R)-3-Sulfolactate <=> 3-Sulfopyruvate. (2R)-3-Sulfolactate + NAD+ <=> 3-Sulfopyruvate + NADH + H+ (R07136, EC 1.1.1.37). Catalysed by malate dehydrogenase: 106054412, 106056875; malate dehydrogenase: 106067662.

[Modules complete in this genome]
Cysteine biosynthesis, homocysteine + serine => cysteine (M00338)
